# RNA polymerase - Mycobacterium mantenii
KEGG pathway mman03020
Organism: Mycobacterium mantenii (Prokaryotes > Bacteria > Actinomycetota > Mycobacterium)
Projected from a reference pathway through KEGG orthologs, so not all of it need apply to this organism.
Class: Genetic Information Processing > Transcription

Genes
rpoB (MMAN_32170): DNA-directed RNA polymerase subunit beta [K03043; EC 2.7.7.6]
rpoC (MMAN_32160): DNA-directed RNA polymerase subunit beta' [K03046; EC 2.7.7.6]
rpoA (MMAN_31010): DNA-directed RNA polymerase subunit alpha [K03040; EC 2.7.7.6]
rpoZ (MMAN_06200): DNA-directed RNA polymerase subunit omega [K03060; EC 2.7.7.6]
